Chorismate biosynthesis in Peptoniphilus harei ACS-146-V-Sch2b

Class: Metabolic intermediate biosynthesis. Proteins placed by automatic annotation (unreviewed entries).

Sub-pathway: chorismate from D-erythrose 4-phosphate and phosphoenolpyruvate
Step 3 of 7: 3-dehydroquinate dehydratase (EC 4.2.1.10). Genes: aroQ (HMPREF9286_0584, E4L057)
  3-dehydroquinate = 3-dehydroshikimate + H2O [RHEA:21096]
Step 4 of 7: shikimate dehydrogenase (NADP(+)) (EC 1.1.1.25); shikimate kinase (EC 2.7.1.71). Genes: aroK (HMPREF9286_0585, E4L058)
  shikimate + NADP(+) = 3-dehydroshikimate + NADPH + H(+) [RHEA:17737]
  shikimate + ATP = 3-phosphoshikimate + ADP + H(+) [RHEA:13121]
Step 6 of 7: 3-phosphoshikimate 1-carboxyvinyltransferase (EC 2.5.1.19). Genes: aroA (HMPREF9286_0587, E4L060)
  3-phosphoshikimate + phosphoenolpyruvate = 5-O-(1-carboxyvinyl)-3-phosphoshikimate + phosphate [RHEA:21256]
Step 7 of 7: chorismate synthase (EC 4.2.3.5). Genes: aroC (HMPREF9286_0586, E4L059)
  5-O-(1-carboxyvinyl)-3-phosphoshikimate = chorismate + phosphate [RHEA:21020]
